One subsystem of EMBL GEMs Aquisalimonas asiatica CGMCC 1 6291, a genome-scale metabolic model of Aquisalimonas asiatica CGMCC 1 6291: 13 reactions and 10 genes.
The model file names no subsystems; reactions are grouped by the subsystem or pathway that their identifiers have in BiGG, VMH, KEGG or MetaCyc, so a group may be only a fragment of its pathway.

1. Glucose 6-phosphate dehydrogenase, EC 1.1.1.49
   D-Glucose 6-phosphate + NADP+ <-> 6-phospho-D-glucono-1,5-lactone + H+ + NADPH  (cytosol)
   Genes: WP_091640548.1

2. 6-phosphogluconolactonase, EC 3.1.1.31
   6-phospho-D-glucono-1,5-lactone + H2O -> 6-Phospho-D-gluconate + H+  (cytosol)
   Genes: WP_091640542.1

3. 6-phosphogluconate dehydratase, EC 4.2.1.12
   6-Phospho-D-gluconate -> 2-Dehydro-3-deoxy-D-gluconate 6-phosphate + H2O  (cytosol)
   Genes: WP_091640541.1

4. 2-dehydro-3-deoxy-phosphogluconate aldolase, EC 4.1.2.55
   2-Dehydro-3-deoxy-D-gluconate 6-phosphate -> Glyceraldehyde 3-phosphate + Pyruvate  (cytosol)
   Genes: WP_091640539.1

5. Transaldolase, EC 2.2.1.2
   Glyceraldehyde 3-phosphate + Sedoheptulose 7-phosphate <-> D-Erythrose 4-phosphate + D-Fructose 6-phosphate  (cytosol)
   Genes: WP_091645948.1

6. Sedoheptulose 1,7-bisphosphate D-glyceraldehyde-3-phosphate-lyase, EC 4.1.2.13
   Sedoheptulose 1,7-bisphosphate <-> Dihydroxyacetone phosphate + D-Erythrose 4-phosphate  (cytosol)

7. Transketolase, EC 2.2.1.1
   D-Erythrose 4-phosphate + D-Xylulose 5-phosphate <-> D-Fructose 6-phosphate + Glyceraldehyde 3-phosphate  (cytosol)
   Genes: WP_091643954.1

8. Transketolase, EC 2.2.1.1
   Alpha-D-Ribose 5-phosphate + D-Xylulose 5-phosphate <-> Glyceraldehyde 3-phosphate + Sedoheptulose 7-phosphate  (cytosol)
   Genes: WP_091643954.1

9. Phosphofructokinase (s7p), EC 2.7.1.11
   ATP + Sedoheptulose 7-phosphate -> ADP + H+ + Sedoheptulose 1,7-bisphosphate  (cytosol)
   Genes: WP_091644016.1

10. Glucose 6 phosphate isomerase, EC 5.3.1.9
   D-Glucose 6-phosphate <-> Beta D glucose 6 phosphate  (cytosol)
   Genes: WP_091645335.1

11. Beta-D-Glucose-6-phosphate NADP+ 1-oxoreductase, EC 1.1.1.49
   NADP+ + Beta D glucose 6 phosphate -> 6-phospho-D-glucono-1,5-lactone + H+ + NADPH  (cytosol)
   Genes: WP_091640548.1

12. Ribose-5-phosphate isomerase, EC 5.3.1.6
   Alpha-D-Ribose 5-phosphate <-> D-Ribulose 5-phosphate  (cytosol)
   Genes: WP_091646207.1

13. Ribulose 5-phosphate 3-epimerase, EC 5.1.3.1
   D-Ribulose 5-phosphate <-> D-Xylulose 5-phosphate  (cytosol)
   Genes: WP_091643780.1

Subsystem: Pentose phosphate pathway